Organism: Plasmodium falciparum

Inferred computationally, by protein orthology, from the curated human pathway; names of forms and residue numbers follow that pathway's proteins.

Steps:

1. DHX36 binds DNA
Inputs: Unmethylated CpG DNA + DHX36 (PF3D7_0310500)
Outputs: DHX36:CpG
Takes place in: cytosol
Where:
  DHX36:CpG = complex of Unmethylated CpG DNA, DHX36 (PF3D7_0310500)
PMID: 20696886

Participating genes (1): PF3D7_0310500

These steps make up the pathway: DEx/H-box helicases activate type I IFN and inflammatory cytokines production
Reactome R-PFA-3134963

Part of: Cytosolic sensors of pathogen-associated DNA

PMID: 20696886